Organism: Salinimicrobium catena. Proteins placed by automatic annotation (unreviewed entries).

Member: 3-deoxy-8-phosphooctulonate synthase (EC 2.5.1.55). Genes: SAMN04488034_10568 (A0A1H5NQG5)
  D-arabinose 5-phosphate + phosphoenolpyruvate + H2O = 3-deoxy-alpha-D-manno-2-octulosonate-8-phosphate + phosphate [RHEA:14053]

Pathway: lipopolysaccharide biosynthesis (bacterial outer membrane biogenesis) in Salinimicrobium catena.
